Organism: Geopseudomonas sagittaria. Proteins placed by automatic annotation (unreviewed entries).

Member: phosphatidylglycerol--prolipoprotein diacylglyceryl transferase (EC 2.5.1.145). Genes: lgt (SAMN05216229_104262, A0A1I5S9E9)
  L-cysteinyl-[prolipoprotein] + a 1,2-diacyl-sn-glycero-3-phospho-(1'-sn-glycerol) = an S-1,2-diacyl-sn-glyceryl-L-cysteinyl-[prolipoprotein] + sn-glycerol 1-phosphate + H(+) [RHEA:56712]

Pathway: lipoprotein biosynthesis (diacylglyceryl transfer) (protein modification) in Geopseudomonas sagittaria.
